# Cell cycle organisation > DNA replication > telomere replication > telomere integrity maintenance complex > component TEN1

Organism: Malus domestica
Source: MapMan bin assignment (PLAZA 5.0)

Genes assigned to this bin (2):
- MD04G1197300
- MD12G1210100

Identifier: 13.2.5.2.2
Parent bin: Cell cycle organisation > DNA replication > telomere replication > telomere integrity maintenance complex
